Organism: Schrenkiella parvula
Source: MapMan bin assignment (PLAZA 5.0)

Genes assigned to this bin (8):
Sp1g04850, Sp4g00500, Sp4g13860, Sp5g30670, Sp5g33690, Sp6g07210, Sp7g36770, Sp7g36880

MapMan bin: RNA biosynthesis > transcriptional regulation > C2C2 transcription factor superfamily > transcription factor (BBX-DBB)
Identifier: 15.5.1.1
Parent bin: RNA biosynthesis > transcriptional regulation > C2C2 transcription factor superfamily
